# Bacterial chemotaxis - Thalassococcus sp. S3
KEGG pathway thaa02030
Organism: Thalassococcus sp. S3 (Prokaryotes > Bacteria > Alphaproteobacteria > Thalassococcus)
The steps and any description are KEGG's general ones. This genome's genes are matched to them by orthology.
Class: Cellular Processes > Cell motility

## Interactions and regulation (reference wiring, genes placed by orthology)
* The complex of CFI11_00460 [fliN] + CFI11_15240 [fliM] + CFI11_16045 [fliG] acts indirectly on the complex of motA + CFI11_00450 [motB].
* D-Ribose activates CFI11_03330 [rbsB]/CFI11_12325 [rbsB].
* Dipeptide activates CFI11_04685 [dppA].

## Genes
* CFI11_03330: ribose ABC transporter substrate-binding protein [K10439]
* CFI11_12325: sugar ABC transporter permease [K10439]
* CFI11_04685: peptide ABC transporter substrate-binding protein [K12368]
* CFI11_04910: PAS domain S-box protein [K13924; EC 2.1.1.80, 3.1.1.61]
* CFI11_17670: histidine kinase [K13924; EC 2.1.1.80, 3.1.1.61]
* CFI11_16045: flagellar motor switch protein FliG [K02410]
* CFI11_15240: hypothetical protein [K02416]
* CFI11_00460: hypothetical protein [K02417]
* motA (CFI11_00490): flagellar motor stator protein MotA [K02556]
* CFI11_00450: chemotaxis protein MotB [K02557]
